RNA biosynthesis > transcriptional regulation > C2C2 transcription factor superfamily > transcription factor (BBX-CO)
Petunia axillaris, MapMan bin assignment (PLAZA 5.0)

Identifier: 15.5.1.2
Parent bin: RNA biosynthesis > transcriptional regulation > C2C2 transcription factor superfamily

Genes assigned to this bin (17):
Peaxi162Scf00047g02226, Peaxi162Scf01038g00011, Peaxi162Scf00015g00927, Peaxi162Scf00128g01749, Peaxi162Scf00007g01220, Peaxi162Scf00942g00122, Peaxi162Scf01346g00018, Peaxi162Scf00020g01929, Peaxi162Scf00045g01824, Peaxi162Scf00067g01119, Peaxi162Scf00459g00510, Peaxi162Scf00382g00067, Peaxi162Scf00012g03214, Peaxi162Scf00564g00613, Peaxi162Scf00416g00214, Peaxi162Scf00359g00213, Peaxi162Scf00581g00039
